# RNA biosynthesis > RNA polymerase II-dependent transcription > pre-initiation complex > TFIIh basal transcription factor complex > TFB2-type subunit

Organism: Arabidopsis thaliana
Source: MapMan bin assignment (Mercator4 X4, Ensembl Plants 39)

Genes assigned to this bin (1):
- AT4G17020 (transcription factor-like protein)

Identifier: 15.3.2.6.5
Parent bin: RNA biosynthesis > RNA polymerase II-dependent transcription > pre-initiation complex > TFIIh basal transcription factor complex
